Pentose phosphate pathway in Pediococcus acidilactici ERR2221295
Subsystem of AGORA2 Pediococcus acidilactici ERR2221295, a genome-scale metabolic model of Pediococcus acidilactici ERR2221295, version 2.01. It holds 25 reactions and 30 genes.
Reactions are grouped by the subsystem they have in other AGORA2 strains.

reaction | equation | compartment | EC | gene rule | PMID
Deoxyribokinase | ATP + 2-deoxy-D-ribose → 2-deoxy-D-ribose 5-phosphate(2-) + ADP + H+ | cytoplasm | 2.7.1.15 | ERR2221295.contigs.RAST.CDS.541 or ERR2221295.contigs.RAST.CDS.1070 | -
2-Deoxy-D-ribose-5-phosphate acetaldehyde-lyase | 2-deoxy-D-ribose 5-phosphate(2-) ⇌ Acetaldehyde + Glyceraldehyde 3-phosphate | cytoplasm | 4.1.2.4 | ERR2221295.contigs.RAST.CDS.125 | -
Transaldolase | Glyceraldehyde 3-phosphate + Sedoheptulose 7-phosphate ⇌ D-Erythrose 4-phosphate + D-Fructose 6-phosphate | cytoplasm | 2.2.1.2 | ERR2221295.contigs.RAST.CDS.161 or ERR2221295.contigs.RAST.CDS.1862 | -
Sedoheptulose 1,7-bisphosphate D-glyceraldehyde-3-phosphate-lyase | Sedoheptulose 1,7-bisphosphate ⇌ Dihydroxyacetone phosphate + D-Erythrose 4-phosphate | cytoplasm | 4.1.2.13 | ERR2221295.contigs.RAST.CDS.655 or ERR2221295.contigs.RAST.CDS.152 | -
Transketolase | D-Erythrose 4-phosphate + D-xylulose 5-phosphate(2-) ⇌ D-Fructose 6-phosphate + Glyceraldehyde 3-phosphate | cytoplasm | 2.2.1.1 | ERR2221295.contigs.RAST.CDS.1863 | -
Transketolase | alpha-D-Ribose 5-phosphate + D-xylulose 5-phosphate(2-) ⇌ Glyceraldehyde 3-phosphate + Sedoheptulose 7-phosphate | cytoplasm | 2.2.1.1 | ERR2221295.contigs.RAST.CDS.1863 | -
ATPSedoheptulose 7-phosphate 1-phosphotransferase | ATP + Sedoheptulose 7-phosphate → ADP + H+ + Sedoheptulose 1,7-bisphosphate | cytoplasm | 2.7.1.11 | ERR2221295.contigs.RAST.CDS.1495 | -
2-Deoxy-D-Ribose 1-Phosphate 1, 5-Phosphomutase Ec:5.4.2.7 | 2-Deoxy-D-ribose 1-phosphate ⇌ 2-deoxy-D-ribose 5-phosphate(2-) | cytoplasm | 5.4.2.7 | ERR2221295.contigs.RAST.CDS.124 | -
beta-D-Glucose-6-phosphateNADP+ 1-oxoreductase | beta-D-glucose 6-phosphate + NADP+ ⇌ 6-phospho-D-glucono-1,5-lactone + H+ + NADPH | cytoplasm | 1.1.1.49 | ERR2221295.contigs.RAST.CDS.572 | -
6-Phosphogluconolactonase | 6-phospho-D-glucono-1,5-lactone + H2O → 6-Phospho-D-gluconate + H+ | cytoplasm | 3.1.1.31 | ERR2221295.contigs.RAST.CDS.1365 | -
Phosphogluconate Dehydrogenase | 6-Phospho-D-gluconate + NADP+ → CO2 + NADPH + D-ribulose 5-phosphate(2-) | cytoplasm | 1.1.1.351, 1.1.1.44 | ERR2221295.contigs.RAST.CDS.1176 or ERR2221295.contigs.RAST.CDS.1797 or ERR2221295.contigs.RAST.CDS.665 | -
Ribulose 5-Phosphate 3-Epimerase | D-ribulose 5-phosphate(2-) ⇌ D-xylulose 5-phosphate(2-) | cytoplasm | 5.1.3.1 | ERR2221295.contigs.RAST.CDS.1737 | -
D-Xylulose 5-phosphate D-glyceraldehyde-3-phosphate-lyase | phosphate + D-xylulose 5-phosphate(2-) → Acetyl phosphate + Glyceraldehyde 3-phosphate + H2O | cytoplasm | 4.1.2.22 | ERR2221295.contigs.RAST.CDS.340 | -
Ribose-5-Phosphate Isomerase | alpha-D-Ribose 5-phosphate ⇌ D-ribulose 5-phosphate(2-) | cytoplasm | 5.3.1.6 | ERR2221295.contigs.RAST.CDS.883 | -
phosphogluconate dehydrogenase, NAD-dependent | 6-Phospho-D-gluconate + NAD+ → CO2 + NADH + D-ribulose 5-phosphate(2-) | cytoplasm | - | ERR2221295.contigs.RAST.CDS.665 or ERR2221295.contigs.RAST.CDS.1797 or ERR2221295.contigs.RAST.CDS.1176 | -
glucose 6-phosphate dehydrogenase | D-Glucose 6-phosphate + NADP+ → 6-phospho-D-glucono-1,5-lactone + H+ + NADPH | cytoplasm | - | ERR2221295.contigs.RAST.CDS.572 | -
gluconokinase | ATP + D-gluconate → 6-Phospho-D-gluconate + ADP + H+ | cytoplasm | 2.7.1.12 | ERR2221295.contigs.RAST.CDS.1191 or ERR2221295.contigs.RAST.CDS.664 | -
beta-D-Glucose:NAD+ 1-oxoreductase | beta D-glucose + NAD+ ⇌ Gluconolactone + H+ + NADH | cytoplasm | 1.1.1.47 | ERR2221295.contigs.RAST.CDS.1568 or ERR2221295.contigs.RAST.CDS.1567 or ERR2221295.contigs.RAST.CDS.1570 or ERR2221295.contigs.RAST.CDS.491 or ERR2221295.contigs.RAST.CDS.499 | -
beta-D-Glucose:NADP+ 1-oxoreductase | beta D-glucose + NADP+ ⇌ Gluconolactone + H+ + NADPH | cytoplasm | 1.1.1.47 | ERR2221295.contigs.RAST.CDS.1567 or ERR2221295.contigs.RAST.CDS.491 or ERR2221295.contigs.RAST.CDS.1570 or ERR2221295.contigs.RAST.CDS.499 or ERR2221295.contigs.RAST.CDS.1568 | -
Phosphopentomutase | alpha-D-Ribose 1-phosphate ⇌ alpha-D-Ribose 5-phosphate | cytoplasm | 5.4.2.-, 5.4.2.2, 5.4.2.7 | ERR2221295.contigs.RAST.CDS.124 | -
Phosphoribosylpyrophosphate Synthetase | ATP + alpha-D-Ribose 5-phosphate ⇌ AMP + H+ + 5-Phospho-alpha-D-ribose 1-diphosphate | cytoplasm | 2.7.6.1 | ERR2221295.contigs.RAST.CDS.1396 or ERR2221295.contigs.RAST.CDS.288 | -
Ribokinase | ATP + D-ribose → ADP + H+ + alpha-D-Ribose 5-phosphate | cytoplasm | 2.7.1.15 | ERR2221295.contigs.RAST.CDS.1070 or ERR2221295.contigs.RAST.CDS.541 | -
D-Ribulokinase | ATP + D-ribulose → ADP + H+ + D-ribulose 5-phosphate(2-) | cytoplasm | 2.7.1.47 | ERR2221295.contigs.RAST.CDS.1932 | -
L-ribulokinase (L-ribulose) | ATP + L-Ribulose → ADP + H+ + L-Ribulose 5-phosphate | cytoplasm | 2.7.1.16 | ERR2221295.contigs.RAST.CDS.1932 | -
Xylulokinase | ATP + D-xylulose → ADP + H+ + D-xylulose 5-phosphate(2-) | cytoplasm | 2.7.1.17 | ERR2221295.contigs.RAST.CDS.142 or ERR2221295.contigs.RAST.CDS.1140 | -